MapMan bin: Protein modification > phosphorylation > TKL protein kinase superfamily > URK kinase families > protein kinase (URK-3)
Species: Medicago truncatula
Database: MapMan bin assignment (PLAZA 5.0)
Identifier: 18.4.1.29.3
Parent bin: Protein modification > phosphorylation > TKL protein kinase superfamily > URK kinase families

Genes assigned to this bin (1):
- Medtr8g024060
